# Porphyrin metabolism - Bartonella henselae Houston-1
KEGG pathway bhe00860
Organism: Bartonella henselae Houston-1 (Prokaryotes > Bacteria > Alphaproteobacteria > Bartonella)
Genes are placed on KEGG's reference pathway by orthology. The organism may not use every step.
Class: Metabolism > Metabolism of cofactors and vitamins

Reactions:
* Hydrogenobyrinate a,c diamide => Cob(II)yrinate a,c diamide. Hydrogenobyrinate a,c diamide + Cobalt ion + ATP + H2O <=> Cob(II)yrinate a,c diamide + Orthophosphate + ADP + H+ (R05227, EC 6.6.1.2). Catalysed by cobaltochelatase CobS: cobS (BH15880); cobaltochelatase CobT: cobT2 (BH15890).
* L-Glutamate => L-Glutamyl-tRNA(Glu). tRNA(Glu) + L-Glutamate + ATP <=> L-Glutamyl-tRNA(Glu) + Diphosphate + AMP (R05578, EC 6.1.1.17). Catalysed by glutamyl-tRNA synthetase: gltX1 (BH06390), gltX2 (BH06460).
* Dimethylbenzimidazole => N1-(5-Phospho-alpha-D-ribosyl)-5,6-dimethylbenzimidazole. Nicotinate D-ribonucleotide + Dimethylbenzimidazole <=> Nicotinate + N1-(5-Phospho-alpha-D-ribosyl)-5,6-dimethylbenzimidazole + H+ (R04148, EC 2.4.2.21). Catalysed by nicotinate-nucleotide--dimethylbenzimidazole phosphoribosyltransferase: cobT1 (BH08100).
* Cob(II)yrinate a,c diamide => Cob(I)yrinate a,c diamide. 2 Cob(II)yrinate a,c diamide + Reduced FMN <=> 2 Cob(I)yrinate a,c diamide + FMN + 2 H+ (R05218, EC 1.16.8.-). Catalysed by cob(II)yrinic acid a,c-diamide reductase: nmoB (BH09670).
* Heme => Heme O. Heme + H2O + trans,trans-Farnesyl diphosphate <=> Heme O + Diphosphate (R07411, EC 2.5.1.141). Catalysed by heme o synthase: cyoE (BH04400).
* Heme O => Heme A. Heme O + H2O + 2 Acceptor <=> Heme A + 2 Reduced acceptor (R07412, EC 1.17.99.9). Catalysed by heme a synthase: BH07520.
